7-cyano-7-deazaguanine biosynthesis in Amycolatopsis xylanica

Class: Purine metabolism. Proteins placed by automatic annotation (unreviewed entries).

Member: 6-carboxytetrahydropterin synthase (EC 4.1.2.50). Genes: SAMN05421504_101126 (A0A1H2S6M7), SAMN05421504_108137 (A0A1H3PBX8)
  7,8-dihydroneopterin 3'-triphosphate + H2O = 6-carboxy-5,6,7,8-tetrahydropterin + triphosphate + acetaldehyde + 2 H(+) [RHEA:27966]
Member: 7-carboxy-7-deazaguanine synthase (EC 4.3.99.3). Genes: queE (SAMN05421504_108136, A0A1H3PBT9)
  6-carboxy-5,6,7,8-tetrahydropterin + H(+) = 7-carboxy-7-carbaguanine + NH4(+) [RHEA:27974]
Member: 7-cyano-7-deazaguanine synthase (EC 6.3.4.20). Genes: queC (SAMN05421504_108135, A0A1H3PBZ2)
  7-carboxy-7-carbaguanine + NH4(+) + 2 ATP = 7-cyano-7-carbaguanine + 2 AMP + 2 diphosphate + 2 H(+) [RHEA:27982]
